# Propanoate metabolism - Azospirillum lipoferum
KEGG pathway ali00640
Organism: Azospirillum lipoferum (Prokaryotes > Bacteria > Alphaproteobacteria > Azospirillum)
Derived from the reference map by orthology, which does not show that the pathway is active here.
Class: Metabolism > Carbohydrate metabolism

Propanoyl-CoA metabolism, propanoyl-CoA => succinyl-CoA (module M00741, complete in this genome):
Step 1: Propanoyl-CoA => (S)-Methylmalonyl-CoA. ATP + Propanoyl-CoA + HCO3- <=> ADP + Orthophosphate + (S)-Methylmalonyl-CoA (R01859, EC 6.4.1.3). Catalysed by propionyl-CoA carboxylase alpha subunit: AZOLI_p30501; propionyl-CoA carboxylase beta subunit: AZOLI_p30502.
Step 2: (S)-Methylmalonyl-CoA <=> (R)-Methylmalonyl-CoA. (R)-Methylmalonyl-CoA <=> (S)-Methylmalonyl-CoA (R02765, EC 5.1.99.1). Catalysed by methylmalonyl-CoA/ethylmalonyl-CoA epimerase: mce (AZOLI_2188).
Step 3: (R)-Methylmalonyl-CoA <=> Succinyl-CoA (R00833, EC 5.4.99.2). Catalysed by methylmalonyl-CoA mutase: mutB (AZOLI_p30500).

Further reactions:
  Propanoyl-CoA <=> Propenoyl-CoA. Electron-transferring flavoprotein + Propanoyl-CoA <=> Reduced electron-transferring flavoprotein + Propenoyl-CoA (R04432, EC 1.3.8.1). Catalysed by butyryl-CoA dehydrogenase: AZOLI_p10028.
  Propenoyl-CoA <=> 3-Hydroxypropionyl-CoA. 3-Hydroxypropionyl-CoA <=> Propenoyl-CoA + H2O (R03045, EC 4.2.1.17). Catalysed by enoyl-CoA hydratase: paaF1 (AZOLI_3178).
  3-Oxopropanoate => Acetyl-CoA. 3-Oxopropanoate + CoA + NAD+ <=> Acetyl-CoA + CO2 + NADH + H+ (R00705, EC 1.2.1.18, 1.2.1.27). Catalysed by malonate-semialdehyde dehydrogenase (acetylating) / methylmalonate-semialdehyde dehydrogenase: AZOLI_p10852, mmsA (AZOLI_p40073).
  3-Oxopropanoate => Acetyl-CoA. 3-Oxopropanoate + CoA + NADP+ <=> Acetyl-CoA + CO2 + NADPH + H+ (R00706, EC 1.2.1.18). Catalysed by malonate-semialdehyde dehydrogenase (acetylating) / methylmalonate-semialdehyde dehydrogenase: AZOLI_p10852, mmsA.
  (Z)-But-2-ene-1,2,3-tricarboxylate <=> (2S,3R)-3-Hydroxybutane-1,2,3-tricarboxylate. (2S,3R)-3-Hydroxybutane-1,2,3-tricarboxylate <=> (Z)-But-2-ene-1,2,3-tricarboxylate + H2O (R04425, EC 4.2.1.99). Catalysed by aconitate hydratase 2 / 2-methylisocitrate dehydratase: acnB (AZOLI_p30282); aconitate hydratase A / 2-methylisocitrate dehydratase: acnA (AZOLI_2533).
  (2S,3R)-3-Hydroxybutane-1,2,3-tricarboxylate <=> Succinate. (2S,3R)-3-Hydroxybutane-1,2,3-tricarboxylate <=> Pyruvate + Succinate (R00409, EC 4.1.3.30). Catalysed by isocitrate/methylisocitrate lyase: aceA (AZOLI_p40649).
  Propanoyl-CoA <=> Propionyladenylate. Propionyladenylate + CoA <=> AMP + Propanoyl-CoA (R00926, EC 6.2.1.1, 6.2.1.17). Catalysed by acetyl-CoA synthetase: acsA (AZOLI_2526), AZOLI_p10191, AZOLI_p10640; propionyl-CoA synthetase: prpE (AZOLI_2214).
  Propionyladenylate <=> Propanoate. ATP + Propanoate <=> Diphosphate + Propionyladenylate (R01354, EC 6.2.1.1, 6.2.1.17). Catalysed by acetyl-CoA synthetase: acsA, AZOLI_p10191, AZOLI_p10640; propionyl-CoA synthetase: prpE.
  Propanoyl phosphate <=> Propanoyl-CoA. Propanoyl-CoA + Orthophosphate <=> Propanoyl phosphate + CoA (R00921, EC 2.3.1.8). Catalysed by phosphate acetyltransferase: pta1 (AZOLI_0598), pta2 (AZOLI_p20460).
  2-Oxobutanoate <=> Propanoyl-CoA. 2-Oxobutanoate + CoA <=> Propanoyl-CoA + Formate (R06987, EC 2.3.1.54). Catalysed by formate C-acetyltransferase: pflB (AZOLI_p30290).
  Enzyme N6-(dihydrolipoyl)lysine => Enzyme N6-(lipoyl)lysine. Enzyme N6-(dihydrolipoyl)lysine + NAD+ <=> Enzyme N6-(lipoyl)lysine + NADH + H+ (R07618, EC 1.8.1.4). Catalysed by dihydrolipoyl dehydrogenase: lpdA2 (AZOLI_1333), lpdA1 (AZOLI_2619).
  Propanoate <=> Propanoyl phosphate. ATP + Propanoate <=> ADP + Propanoyl phosphate (R01353, EC 2.7.2.1). Catalysed by acetate kinase: ackA1 (AZOLI_0599), ackA2 (AZOLI_p20461).
  3-Oxopropanoate <=> beta-Alanine. L-Alanine + 3-Oxopropanoate <=> Pyruvate + beta-Alanine (R00907, EC 2.6.1.18). Catalysed by beta-alanine--pyruvate transaminase: AZOLI_p10850.
  beta-Alanine <=> 3-Oxopropanoate. beta-Alanine + 2-Oxoglutarate <=> 3-Oxopropanoate + L-Glutamate (R00908, EC 2.6.1.19). Catalysed by 4-aminobutyrate aminotransferase / (S)-3-amino-2-methylpropionate transaminase / 5-aminovalerate transaminase: gabT (AZOLI_p30376).
  Acetyl-CoA => Malonyl-CoA. ATP + Acetyl-CoA + HCO3- <=> ADP + Orthophosphate + Malonyl-CoA (R00742, EC 6.4.1.2). Catalysed by acetyl-CoA carboxylase, biotin carboxylase subunit: accC1 (AZOLI_0970), accC2 (AZOLI_p20718); acetyl-CoA carboxylase carboxyl transferase subunit alpha: accA (AZOLI_2641); acetyl-CoA carboxylase carboxyl transferase subunit beta: accD (AZOLI_2926); acetyl-CoA carboxylase biotin carboxyl carrier protein: accB1 (AZOLI_0969), accB2 (AZOLI_p20719).
  Malonyl-CoA => Acetyl-CoA. Malonyl-CoA <=> Acetyl-CoA + CO2 (R00233, EC 4.1.1.9). Catalysed by malonyl-CoA decarboxylase: matA (AZOLI_1863).
  (S)-Methylmalonate semialdehyde => Propanoyl-CoA. (S)-Methylmalonate semialdehyde + CoA + NAD+ <=> Propanoyl-CoA + CO2 + NADH + H+ (R00935, EC 1.2.1.27). Catalysed by malonate-semialdehyde dehydrogenase (acetylating) / methylmalonate-semialdehyde dehydrogenase: AZOLI_p10852, mmsA.
  Succinate <=> Succinyl-CoA. ATP + Succinate + CoA <=> ADP + Orthophosphate + Succinyl-CoA (R00405, EC 6.2.1.5). Catalysed by succinyl-CoA synthetase alpha subunit: sucD1 (AZOLI_0205), sucD2 (AZOLI_p10321); succinyl-CoA synthetase beta subunit: sucC1 (AZOLI_0206), sucC2 (AZOLI_p10320).
  2-Hydroxybutanoic acid <=> 2-Oxobutanoate. 2-Hydroxybutanoic acid + NAD+ <=> 2-Oxobutanoate + NADH + H+ (R01000, EC 1.1.1.27). Catalysed by L-lactate dehydrogenase: ldh (AZOLI_2908).
  Glycerone phosphate => Methylglyoxal. Glycerone phosphate <=> Methylglyoxal + Orthophosphate (R01016, EC 4.2.3.3). Catalysed by methylglyoxal synthase: mgsA (AZOLI_p40491).

Compounds on the reference map, across all species:
Acetyl-CoA; Succinate; Thiamin diphosphate; Malonyl-CoA; Succinyl-CoA; beta-Alanine; Propanoyl-CoA; 2-Oxobutanoate; Glycerone phosphate; Propanoate; (S)-Lactate; 3-Oxopropanoate; (S)-Lactaldehyde; Propanal; Acrylic acid; Methylglyoxal; Propane-1,2-diol; (S)-Methylmalonyl-CoA; Propynoate; Lactoyl-CoA; Propenoyl-CoA; 3-Hydroxypropanoate; (R)-Methylmalonyl-CoA; Methylmalonate; 2-Methylcitrate; beta-Alanyl-CoA; Propanoyl phosphate; (Z)-But-2-ene-1,2,3-tricarboxylate; (2S,3R)-3-Hydroxybutane-1,2,3-tricarboxylate; Hydroxyacetone; 3-Hydroxypropionyl-CoA; Propane-1-ol; Propionyladenylate; 2-Hydroxybutanoic acid; 3-Oxopropionyl-CoA; (S)-Methylmalonate semialdehyde; Enzyme N6-(lipoyl)lysine; Enzyme N6-(dihydrolipoyl)lysine; 2-(alpha-Hydroxypropyl)thiamine diphosphate; Enzyme N6-(S-propyldihydrolipoyl)lysine; 2-Methyl-trans-aconitate

Modules complete in this genome:
  Propanoyl-CoA metabolism, propanoyl-CoA => succinyl-CoA (M00741)

Related pathways:
  Glycolysis / Gluconeogenesis; Citrate cycle (TCA cycle); Glycine, serine and threonine metabolism; Cysteine and methionine metabolism; Valine, leucine and isoleucine degradation; beta-Alanine metabolism; Pyruvate metabolism; C5-Branched dibasic acid metabolism; Pantothenate and CoA biosynthesis
